1206721.4 (emmamglass/ProbioticsAndWomensHealth): Fatty acid biosynthesis
Organism: Nocardia asiatica NBRC 100129
44 reactions and 96 genes.
The model file names no subsystems; reactions are grouped by the subsystem or pathway that their identifiers have in BiGG, VMH, KEGG or MetaCyc, so a group may be only a fragment of its pathway.
The model names genes by KEGG entries, such as pset:THL1_3625. These are probably homologs, not this organism's own genes.

reaction | equation | compartment | EC | gene rule | PMID
Acyl-Coenzyme A Ligase | Palmitate + ATP + CoA => AMP + PPi + H+ + Palmitoyl-CoA | cytosol | 6.2.1.3 | pset:THL1_3625 or mhyd:GTQ55_12860 or ccup:BKK81_06375 or psea:WY02_10495 or nno:NONO_c38320 or pdr:H681_12310 or rav:AAT18_15790 or pcay:FRD00_02415 or mfc:BRM9_0243 or atm:ANT_28660 or mpa:MAP_3601 or fre:Franean1_2941 or pfl:PFL_3528 or nbr:O3I_014330 or noz:DMB37_23805 or nfr:ERS450000_00853 or nbr:O3I_035605 or bli:BL01325 or nbr:O3I_014310 or gru:GCWB2_01865 or osg:BST96_02725 or amq:AMETH_4397 or nfr:ERS450000_00974 or gtm:GT3921_14335 or css:Cst_c16740 or cgl:NCgl0279 or actw:F7P10_09910 or gtn:GTNG_0575 or ncy:NOCYR_4430 or noz:DMB37_01700 or noz:DMB37_37990 or rhq:IM25_03965 or actw:F7P10_04615 or nod:FOH10_15545 | -
C-acyltransferase(decarboxylating, oxoacyl- and enoyl-reducing) | NAD + Myristoyl-ACP <=> (2E)-Tetradecenoyl-[acp] + NADH + 2 H+ | cytosol | 1.3.1.9, 2.3.1.86 | caba:SBC2_30110 or noz:DMB37_28650 or csan:E3227_01635 | -
C-acyltransferase(decarboxylating, oxoacyl- and enoyl-reducing and | NADP + Myristoyl-ACP <=> NADPH + 2 H+ + (2E)-Tetradecenoyl-[acp] | cytosol | 1.3.1.10, 2.3.1.85 | caba:SBC2_30110 | -
Fatty-Acid Synthase | HMA <=> H2O + (2E)-Tetradecenoyl-[acp] | cytosol | 2.3.1.85, 2.3.1.86, 4.2.1.59 | rgr:FZ934_16930 or noz:DMB37_28650 or csan:E3227_01635 | -
(3R)-3-Hydroxypalmitoyl-[acyl-carrier-protein]:NADP+ oxidoreductase | R-3-hydroxypalmitoyl-acyl-carrierprotein- + NADP + 2 H+ <=> NADPH + 3-oxohexadecanoyl-acp | cytosol | 1.1.1.100, 2.3.1.85, 2.3.1.86 | nfr:ERS450000_05582 or kfl:Kfla_0295 or amd:AMED_4941 or thi:THI_2930 or noz:DMB37_01240 or rad:CO657_03845 or ntp:CRH09_39110 or ncy:NOCYR_5324 or scya:EJ357_29830 or kfl:Kfla_6344 or maad:AZF01_10395 or pko:PKOR_18575 or ndk:I601_0570 or rpon:G3256_10405 or dwd:DSCW_59060 or abas:ACPOL_1082 or mpal:BO218_11290 or pbj:VN24_08795 or nah:F5544_29565 or sng:SNE_A08240 or elq:Ga0102493_112851 or rrz:CS378_14535 or dwd:DSCW_59070 or cfl:Cfla_2415 or nfa:NFA_4850 or rha:RHA1_ro05791 or noz:DMB37_28650 or sma:SAVERM_7259 or squ:E4343_13540 or apre:CNX65_20595 or csan:E3227_01635 or noz:DMB37_16020 or afa:UZ73_16160 or nbr:O3I_030875 or nbr:O3I_001715 or lab:LA76x_0176 or kphy:AOZ06_42165 or sgn:SGRA_2894 or nbr:O3I_020150 or bsd:BLASA_4409 | -
3-oxoacyl-[acyl-carrier-protein] synthase | Myristoyl-ACP + Malonyl-acyl-carrierprotein- <=> 3-oxohexadecanoyl-acp + CO2 + ACP | cytosol | 2.3.1.179, 2.3.1.180, 2.3.1.41 | nah:F5544_16225 or aab:A4R43_18085 or noz:DMB37_28650 or ahg:AHOG_23330 or acta:C1701_06050 or csan:E3227_01635 or src:M271_39565 or pagh:NIES204_44220 | -
3-oxo-hexanoyl-[acyl-carrier protein] synthase | Butyryl-ACP + Malonyl-acyl-carrierprotein- <=> 3-Oxohexanoyl-[acp] + ACP + CO2 | cytosol | 2.3.1.179, 2.3.1.180, 2.3.1.41 | nah:F5544_16225 or aab:A4R43_18085 or noz:DMB37_28650 or ahg:AHOG_23330 or acta:C1701_06050 or csan:E3227_01635 or src:M271_39565 or pagh:NIES204_44220 | -
3-Hydroxyhexanoyl-[Acyl-Carrier Protein] Reductase | D-3-Hydroxyhexanoyl-[acp] + NADP <=> NADPH + 3-Oxohexanoyl-[acp] | cytosol | 1.1.1.100, 2.3.1.85, 2.3.1.86 | nfr:ERS450000_05582 or kfl:Kfla_0295 or amd:AMED_4941 or thi:THI_2930 or noz:DMB37_01240 or rad:CO657_03845 or ntp:CRH09_39110 or ncy:NOCYR_5324 or scya:EJ357_29830 or kfl:Kfla_6344 or maad:AZF01_10395 or pko:PKOR_18575 or ndk:I601_0570 or rpon:G3256_10405 or dwd:DSCW_59060 or abas:ACPOL_1082 or mpal:BO218_11290 or pbj:VN24_08795 or nah:F5544_29565 or sng:SNE_A08240 or elq:Ga0102493_112851 or rrz:CS378_14535 or dwd:DSCW_59070 or cfl:Cfla_2415 or nfa:NFA_4850 or rha:RHA1_ro05791 or noz:DMB37_28650 or sma:SAVERM_7259 or squ:E4343_13540 or apre:CNX65_20595 or csan:E3227_01635 or noz:DMB37_16020 or afa:UZ73_16160 or nbr:O3I_030875 or nbr:O3I_001715 or lab:LA76x_0176 or kphy:AOZ06_42165 or sgn:SGRA_2894 or nbr:O3I_020150 or bsd:BLASA_4409 | -
3-oxo-decanoyl-[acyl-carrier protein] synthase | Octanoyl-ACP + Malonyl-acyl-carrierprotein- <=> 3-oxodecanoyl-acp + CO2 + ACP | cytosol | 2.3.1.179, 2.3.1.180, 2.3.1.41 | nah:F5544_16225 or aab:A4R43_18085 or noz:DMB37_28650 or ahg:AHOG_23330 or acta:C1701_06050 or csan:E3227_01635 or src:M271_39565 or pagh:NIES204_44220 | -
(3R)-3-Hydroxydecanoyl-[acyl-carrier-protein]:NADP+ oxidoreductase | (R)-3-Hydroxydecanoyl-[acyl-carrier protein] + NADP <=> NADPH + H+ + 3-oxodecanoyl-acp | cytosol | 1.1.1.100, 2.3.1.85, 2.3.1.86 | nfr:ERS450000_05582 or kfl:Kfla_0295 or amd:AMED_4941 or thi:THI_2930 or noz:DMB37_01240 or rad:CO657_03845 or ntp:CRH09_39110 or ncy:NOCYR_5324 or scya:EJ357_29830 or kfl:Kfla_6344 or maad:AZF01_10395 or pko:PKOR_18575 or ndk:I601_0570 or rpon:G3256_10405 or dwd:DSCW_59060 or abas:ACPOL_1082 or mpal:BO218_11290 or pbj:VN24_08795 or nah:F5544_29565 or sng:SNE_A08240 or elq:Ga0102493_112851 or rrz:CS378_14535 or dwd:DSCW_59070 or cfl:Cfla_2415 or nfa:NFA_4850 or rha:RHA1_ro05791 or noz:DMB37_28650 or sma:SAVERM_7259 or squ:E4343_13540 or apre:CNX65_20595 or csan:E3227_01635 or noz:DMB37_16020 or afa:UZ73_16160 or nbr:O3I_030875 or nbr:O3I_001715 or lab:LA76x_0176 or kphy:AOZ06_42165 or sgn:SGRA_2894 or nbr:O3I_020150 or bsd:BLASA_4409 | -
Beta-Ketoacyl-Acp Synthetase | Dodecanoyl-ACP + Malonyl-acyl-carrierprotein- <=> 3-oxotetradecanoyl-acp + CO2 + ACP | cytosol | 2.3.1.179, 2.3.1.180, 2.3.1.41 | nah:F5544_16225 or aab:A4R43_18085 or noz:DMB37_28650 or ahg:AHOG_23330 or acta:C1701_06050 or csan:E3227_01635 or src:M271_39565 or pagh:NIES204_44220 | -
3-Oxo-Meristoyl-[Acyl-Carrier Protein] Reductase | HMA + NADP <=> NADPH + 3-oxotetradecanoyl-acp | cytosol | 1.1.1.100, 2.3.1.85, 2.3.1.86 | nfr:ERS450000_05582 or kfl:Kfla_0295 or amd:AMED_4941 or thi:THI_2930 or noz:DMB37_01240 or rad:CO657_03845 or ntp:CRH09_39110 or ncy:NOCYR_5324 or scya:EJ357_29830 or kfl:Kfla_6344 or maad:AZF01_10395 or pko:PKOR_18575 or ndk:I601_0570 or rpon:G3256_10405 or dwd:DSCW_59060 or abas:ACPOL_1082 or mpal:BO218_11290 or pbj:VN24_08795 or nah:F5544_29565 or sng:SNE_A08240 or elq:Ga0102493_112851 or rrz:CS378_14535 or dwd:DSCW_59070 or cfl:Cfla_2415 or nfa:NFA_4850 or rha:RHA1_ro05791 or noz:DMB37_28650 or sma:SAVERM_7259 or squ:E4343_13540 or apre:CNX65_20595 or csan:E3227_01635 or noz:DMB37_16020 or afa:UZ73_16160 or nbr:O3I_030875 or nbr:O3I_001715 or lab:LA76x_0176 or kphy:AOZ06_42165 or sgn:SGRA_2894 or nbr:O3I_020150 or bsd:BLASA_4409 | -
3-oxo-octanoyl-[acyl-carrier protein] synthase | Hexanoyl-ACP + H+ + Malonyl-acyl-carrierprotein- <=> 3-oxooctanoyl-acp + CO2 + ACP | cytosol | 2.3.1.179, 2.3.1.180, 2.3.1.41 | nah:F5544_16225 or aab:A4R43_18085 or noz:DMB37_28650 or ahg:AHOG_23330 or acta:C1701_06050 or csan:E3227_01635 or src:M271_39565 or pagh:NIES204_44220 | -
(3R)-3-Hydroxyoctanoyl-[acyl-carrier-protein]:NADP+ oxidoreductase | (R)-3-Hydroxyoctanoyl-[acyl-carrier protein] + NADP <=> NADPH + H+ + 3-oxooctanoyl-acp | cytosol | 1.1.1.100, 2.3.1.85, 2.3.1.86 | nfr:ERS450000_05582 or kfl:Kfla_0295 or amd:AMED_4941 or thi:THI_2930 or noz:DMB37_01240 or rad:CO657_03845 or ntp:CRH09_39110 or ncy:NOCYR_5324 or scya:EJ357_29830 or kfl:Kfla_6344 or maad:AZF01_10395 or pko:PKOR_18575 or ndk:I601_0570 or rpon:G3256_10405 or dwd:DSCW_59060 or abas:ACPOL_1082 or mpal:BO218_11290 or pbj:VN24_08795 or nah:F5544_29565 or sng:SNE_A08240 or elq:Ga0102493_112851 or rrz:CS378_14535 or dwd:DSCW_59070 or cfl:Cfla_2415 or nfa:NFA_4850 or rha:RHA1_ro05791 or noz:DMB37_28650 or sma:SAVERM_7259 or squ:E4343_13540 or apre:CNX65_20595 or csan:E3227_01635 or noz:DMB37_16020 or afa:UZ73_16160 or nbr:O3I_030875 or nbr:O3I_001715 or lab:LA76x_0176 or kphy:AOZ06_42165 or sgn:SGRA_2894 or nbr:O3I_020150 or bsd:BLASA_4409 | -
Acetoacetyl-[Acyl-Carrier Protein] Synthase | Acetyl-ACP + Malonyl-acyl-carrierprotein- <=> Acetoacetyl-ACP + CO2 + ACP | cytosol | 2.3.1.179, 2.3.1.180, 2.3.1.41 | nah:F5544_16225 or aab:A4R43_18085 or noz:DMB37_28650 or ahg:AHOG_23330 or acta:C1701_06050 or csan:E3227_01635 or src:M271_39565 or pagh:NIES204_44220 | -
(3R)-3-Hydroxybutanoyl-[acyl-carrier protein]:NADP+ oxidoreductase | (R)-3-Hydroxybutanoyl-[acyl-carrier protein] + NADP <=> NADPH + Acetoacetyl-ACP | cytosol | 1.1.1.100, 2.3.1.85, 2.3.1.86 | nfr:ERS450000_05582 or kfl:Kfla_0295 or amd:AMED_4941 or thi:THI_2930 or noz:DMB37_01240 or rad:CO657_03845 or ntp:CRH09_39110 or ncy:NOCYR_5324 or scya:EJ357_29830 or kfl:Kfla_6344 or maad:AZF01_10395 or pko:PKOR_18575 or ndk:I601_0570 or rpon:G3256_10405 or dwd:DSCW_59060 or abas:ACPOL_1082 or mpal:BO218_11290 or pbj:VN24_08795 or nah:F5544_29565 or sng:SNE_A08240 or elq:Ga0102493_112851 or rrz:CS378_14535 or dwd:DSCW_59070 or cfl:Cfla_2415 or nfa:NFA_4850 or rha:RHA1_ro05791 or noz:DMB37_28650 or sma:SAVERM_7259 or squ:E4343_13540 or apre:CNX65_20595 or csan:E3227_01635 or noz:DMB37_16020 or afa:UZ73_16160 or nbr:O3I_030875 or nbr:O3I_001715 or lab:LA76x_0176 or kphy:AOZ06_42165 or sgn:SGRA_2894 or nbr:O3I_020150 or bsd:BLASA_4409 | -
3-oxo-dodecanoyl-[acyl-carrier protein] synthase | Decanoyl-ACP + Malonyl-acyl-carrierprotein- <=> 3-oxododecanoyl-acp + CO2 + ACP | cytosol | 2.3.1.179, 2.3.1.180, 2.3.1.41 | nah:F5544_16225 or aab:A4R43_18085 or noz:DMB37_28650 or ahg:AHOG_23330 or acta:C1701_06050 or csan:E3227_01635 or src:M271_39565 or pagh:NIES204_44220 | -
3-Oxo-Dodecanoyl-[Acyl-Carrier Protein] Reductase | D-3-Hydroxydodecanoyl-[acp] + NADP <=> NADPH + 3-oxododecanoyl-acp | cytosol | 1.1.1.100, 2.3.1.85, 2.3.1.86 | nfr:ERS450000_05582 or kfl:Kfla_0295 or amd:AMED_4941 or thi:THI_2930 or noz:DMB37_01240 or rad:CO657_03845 or ntp:CRH09_39110 or ncy:NOCYR_5324 or scya:EJ357_29830 or kfl:Kfla_6344 or maad:AZF01_10395 or pko:PKOR_18575 or ndk:I601_0570 or rpon:G3256_10405 or dwd:DSCW_59060 or abas:ACPOL_1082 or mpal:BO218_11290 or pbj:VN24_08795 or nah:F5544_29565 or sng:SNE_A08240 or elq:Ga0102493_112851 or rrz:CS378_14535 or dwd:DSCW_59070 or cfl:Cfla_2415 or nfa:NFA_4850 or rha:RHA1_ro05791 or noz:DMB37_28650 or sma:SAVERM_7259 or squ:E4343_13540 or apre:CNX65_20595 or csan:E3227_01635 or noz:DMB37_16020 or afa:UZ73_16160 or nbr:O3I_030875 or nbr:O3I_001715 or lab:LA76x_0176 or kphy:AOZ06_42165 or sgn:SGRA_2894 or nbr:O3I_020150 or bsd:BLASA_4409 | -
3-Oxoacyl-[Acyl-Carrier-Protein] Synthase Homolog | hexadecanoyl-acp + H+ + Malonyl-acyl-carrierprotein- <=> 3-Oxostearoyl-[acp] + CO2 + ACP | cytosol | 2.3.1.-, 2.3.1.179, 2.3.1.41 | nah:F5544_16225 or aab:A4R43_18085 or noz:DMB37_28650 or ahg:AHOG_23330 or acta:C1701_06050 or csan:E3227_01635 or src:M271_39565 or pagh:NIES204_44220 | -
Fatty-Acyl-Acp Hydrolase (N-C8:0) | H2O + Octanoyl-ACP <=> octanoate + H+ + ACP | cytosol | 3.1.2.-, 3.1.2.14 | alm:AO498_08625 or lfb:C1X05_14395 | -
Fatty-Acyl-Acp Hydrolase (N-C10:0) | H2O + Decanoyl-ACP <=> Decanoate + H+ + ACP | cytosol | 3.1.2.-, 3.1.2.14 | alm:AO498_08625 or lfb:C1X05_14395 | -
3.1.2.21-RXN | H2O + Dodecanoyl-ACP <=> ddca + H+ + ACP | cytosol | 3.1.2.14, 3.1.2.21 | alm:AO498_08625 or lfb:C1X05_14395 | -
FabD | H+ + Malonyl-CoA + ACP <=> CoA + Malonyl-acyl-carrierprotein- | cytosol | 2.3.1.39, 2.3.1.85, 2.3.1.86 | nno:NONO_c04040 or nod:FOH10_06510 or nah:F5544_22565 or noz:DMB37_28650 or csan:E3227_01635 | -
3-oxoacyl-[acyl-carrier-protein] synthase III, beta-ketoacyl-ACP synthase III / 3-ketoacyl-acyl carrier protein synthase III (KAS III) | Acetyl-CoA + ACP <=> CoA + Acetyl-ACP | cytosol | 2.3.1.179, 2.3.1.180, 2.3.1.38 | noz:DMB37_28650 or csan:E3227_01635 | -
ACCOACr | ATP + Acetyl-CoA + H2CO3 => ADP + Phosphate + H+ + Malonyl-CoA | cytosol | 6.4.1.2 | nah:F5544_40515 or slc:SL103_05400 or ncy:NOCYR_1673 or lfr:LC40_0226 or noz:DMB37_03510 or noz:DMB37_03545 or ntp:CRH09_32415 or noz:DMB37_38030 or noz:DMB37_26695 | -
Fatty-Acid Synthase | (R)-3-Hydroxyoctanoyl-[acyl-carrier protein] <=> H2O + (2E)-Octenoyl-[acp] | cytosol | 2.3.1.85, 2.3.1.86, 4.2.1.58 | rgr:FZ934_16930 or noz:DMB37_28650 or csan:E3227_01635 | -
Enoyl-[Acyl-Carrier-Protein] Reductase (Nadph) (N-C8:0) | (2E)-Octenoyl-[acp] + NADPH + H+ <=> NADP + Octanoyl-ACP | cytosol | 1.3.1.10, 1.3.1.39, 2.3.1.85 | caba:SBC2_30110 | -
Trans Oct-2-Enoyl-[Acp] Reductase | NAD + Octanoyl-ACP <=> NADH + H+ + (2E)-Octenoyl-[acp] | cytosol | 1.3.1.9, 2.3.1.86 | caba:SBC2_30110 or noz:DMB37_28650 or csan:E3227_01635 | -
Fatty-Acid Synthase | D-3-Hydroxyhexanoyl-[acp] <=> H2O + (2E)-Hexenoyl-[acp] | cytosol | 2.3.1.85, 2.3.1.86, 4.2.1.58 | rgr:FZ934_16930 or noz:DMB37_28650 or csan:E3227_01635 | -
Enoyl-[Acyl-Carrier-Protein] Reductase (Nadph) (N-C6:0) | (2E)-Hexenoyl-[acp] + NADPH + H+ <=> NADP + Hexanoyl-ACP | cytosol | 1.3.1.10, 1.3.1.39, 2.3.1.85 | caba:SBC2_30110 | -
Trans Hex-2-Enoyl-[Acp]-Reductase | NAD + Hexanoyl-ACP <=> NADH + H+ + (2E)-Hexenoyl-[acp] | cytosol | 1.3.1.9, 2.3.1.86 | caba:SBC2_30110 or noz:DMB37_28650 or csan:E3227_01635 | -
Fatty-Acid Synthase | (R)-3-Hydroxydecanoyl-[acyl-carrier protein] <=> H2O + H+ + (2E)-Decenoyl-[acp] | cytosol | 2.3.1.85, 2.3.1.86, 4.2.1.58 | rgr:FZ934_16930 or noz:DMB37_28650 or csan:E3227_01635 | -
2enoyl-acp reductase (c10:0) | NAD + Decanoyl-ACP <=> (2E)-Decenoyl-[acp] + NADH + 2 H+ | cytosol | 1.3.1.9, 2.3.1.86 | caba:SBC2_30110 or noz:DMB37_28650 or csan:E3227_01635 | -
Enoyl-[Acyl-Carrier-Protein] Reductase (Nadph) (N-C10:0) | NADPH + 2 H+ + (2E)-Decenoyl-[acp] <=> NADP + Decanoyl-ACP | cytosol | 1.3.1.10, 2.3.1.85 | caba:SBC2_30110 | -
decenoyl-[acyl-carrier-protein] delta2-trans-delta3-cis-isomerase | (2E)-Decenoyl-[acp] <=> cis-3-Decenoyl-[acyl-carrier protein] | cytosol | 5.3.3.14 | rgr:FZ934_16930 | -
Crotonoyl-[Acyl-Carrier-Protein] Hydratase | (R)-3-Hydroxybutanoyl-[acyl-carrier protein] <=> H2O + But-2-enoyl-[acyl-carrier protein] | cytosol | 4.2.1.58 | rgr:FZ934_16930 or noz:DMB37_28650 or csan:E3227_01635 | -
2enoyl-acp reductase (c4:0) | NAD + Butyryl-ACP <=> But-2-enoyl-[acyl-carrier protein] + NADH + 2 H+ | cytosol | 1.3.1.9, 2.3.1.86 | caba:SBC2_30110 or noz:DMB37_28650 or csan:E3227_01635 | -
Enoyl-[Acyl-Carrier-Protein] Reductase (Nadph) (N-C4:0) | NADPH + 2 H+ + But-2-enoyl-[acyl-carrier protein] <=> NADP + Butyryl-ACP | cytosol | 1.3.1.10 | caba:SBC2_30110 | -
Fatty-Acid Synthase | D-3-Hydroxydodecanoyl-[acp] <=> H2O + (2E)-Dodecenoyl-[acp] | cytosol | 2.3.1.85, 2.3.1.86, 4.2.1.58 | rgr:FZ934_16930 or noz:DMB37_28650 or csan:E3227_01635 | -
Trans Dodec-2-Enoyl-[Acp] Reductase | NAD + Dodecanoyl-ACP <=> (2E)-Dodecenoyl-[acp] + NADH + 2 H+ | cytosol | 1.3.1.9, 2.3.1.86 | caba:SBC2_30110 or noz:DMB37_28650 or csan:E3227_01635 | -
Enoyl-[Acyl-Carrier-Protein] Reductase (Nadph) (N-C12:0) | NADPH + 2 H+ + (2E)-Dodecenoyl-[acp] <=> NADP + Dodecanoyl-ACP | cytosol | 1.3.1.10, 1.3.1.39, 2.3.1.85 | caba:SBC2_30110 | -
Fatty-Acid Synthase | 2 H+ + R-3-hydroxypalmitoyl-acyl-carrierprotein- <=> H2O + (2E)-Hexadecenoyl-[acp] | cytosol | 2.3.1.85, 2.3.1.86, 4.2.1.61 | rgr:FZ934_16930 or noz:DMB37_28650 or csan:E3227_01635 | -
Hexadecanoyl-[Acyl-Carrier Protein:Malonyl-Coa | (2E)-Hexadecenoyl-[acp] + NADPH + H+ <=> NADP + hexadecanoyl-acp | cytosol | 1.3.1.10, 2.3.1.85 | caba:SBC2_30110 | -
2enoyl-acp reductase (c16:0) | NAD + hexadecanoyl-acp <=> NADH + H+ + (2E)-Hexadecenoyl-[acp] | cytosol | 1.3.1.9, 2.3.1.86 | caba:SBC2_30110 or noz:DMB37_28650 or csan:E3227_01635 | -

Genes: nah:F5544_16225, aab:A4R43_18085, noz:DMB37_28650, ahg:AHOG_23330, acta:C1701_06050, csan:E3227_01635, src:M271_39565, pagh:NIES204_44220, alm:AO498_08625, lfb:C1X05_14395, pset:THL1_3625, mhyd:GTQ55_12860, ccup:BKK81_06375, psea:WY02_10495, nno:NONO_c38320, pdr:H681_12310, rav:AAT18_15790, pcay:FRD00_02415, mfc:BRM9_0243, atm:ANT_28660, mpa:MAP_3601, fre:Franean1_2941, pfl:PFL_3528, nbr:O3I_014330, noz:DMB37_23805, nfr:ERS450000_00853, nbr:O3I_035605, bli:BL01325, nbr:O3I_014310, gru:GCWB2_01865, osg:BST96_02725, amq:AMETH_4397, nfr:ERS450000_00974, gtm:GT3921_14335, css:Cst_c16740, cgl:NCgl0279, actw:F7P10_09910, gtn:GTNG_0575, ncy:NOCYR_4430, noz:DMB37_01700, noz:DMB37_37990, rhq:IM25_03965, actw:F7P10_04615, nod:FOH10_15545, caba:SBC2_30110, nfr:ERS450000_05582, kfl:Kfla_0295, amd:AMED_4941, thi:THI_2930, noz:DMB37_01240, rad:CO657_03845, ntp:CRH09_39110, ncy:NOCYR_5324, scya:EJ357_29830, kfl:Kfla_6344, maad:AZF01_10395, pko:PKOR_18575, ndk:I601_0570, rpon:G3256_10405, dwd:DSCW_59060, abas:ACPOL_1082, mpal:BO218_11290, pbj:VN24_08795, nah:F5544_29565, sng:SNE_A08240, elq:Ga0102493_112851, rrz:CS378_14535, dwd:DSCW_59070, cfl:Cfla_2415, nfa:NFA_4850, rha:RHA1_ro05791, sma:SAVERM_7259, squ:E4343_13540, apre:CNX65_20595, noz:DMB37_16020, afa:UZ73_16160, nbr:O3I_030875, nbr:O3I_001715, lab:LA76x_0176, kphy:AOZ06_42165, sgn:SGRA_2894, nbr:O3I_020150, bsd:BLASA_4409, nah:F5544_40515, slc:SL103_05400, ncy:NOCYR_1673, lfr:LC40_0226, noz:DMB37_03510, noz:DMB37_03545, ntp:CRH09_32415, noz:DMB37_38030, noz:DMB37_26695, nno:NONO_c04040, nod:FOH10_06510, nah:F5544_22565, rgr:FZ934_16930